Protein lipoylation via exogenous pathway in Rhodopirellula maiorica SM1

Class: Protein modification. Proteins placed by automatic annotation (unreviewed entries).

Other members. Genes: RMSM_01648 (M5RQC4)
